Organism: Alkalispirillum mobile. Proteins placed by automatic annotation (unreviewed entries).

Member: S-methyl-5'-thioinosine phosphorylase (EC 2.4.2.44). Genes: DFR31_0189 (A0A498C838)
  S-methyl-5'-thioinosine + phosphate = 5-(methylsulfanyl)-alpha-D-ribose 1-phosphate + hypoxanthine [RHEA:30643]

Pathway: purine nucleoside salvage (purine metabolism) in Alkalispirillum mobile.
